EMBL GEMs Geodermatophilus obscurus DSM 43160: Cysteine Metabolism
Organism: Geodermatophilus obscurus DSM 43160
9 reactions and 16 genes.
The model file names no subsystems; reactions are grouped by the subsystem or pathway that their identifiers have in BiGG, VMH, KEGG or MetaCyc, so a group may be only a fragment of its pathway.

1. Alanyl aminopeptidase (cys-gly) (AMPTASECG), EC 3.4.13.18
   Cys-Gly + H2O => L-Cysteine + Glycine  (cytosol)
   Genes: WP_012947304.1 or WP_012950079.1 or WP_041241391.1

2. Cysteine desulfurase (CYSDSF)
   L-Cysteine => L-Alanine + Sulfur  (cytosol)
   Genes: WP_012950079.1

3. Sulfate adenyltransferase (SADT2), EC 2.7.7.4
   ATP + GTP + H2O + Sulfate => Adenosine 5'-phosphosulfate + GDP + Phosphate + Diphosphate  (cytosol)
   Genes: WP_012950484.1 or (WP_012950633.1 and WP_081448964.1)

4. Adenylyl-sulfate kinase (ADSK), EC 2.7.1.25
   Adenosine 5'-phosphosulfate + ATP => ADP + H+ + 3'-Phosphoadenylyl sulfate  (cytosol)
   Genes: WP_012946594.1 or WP_012947275.1 or (WP_012950633.1 and WP_081448964.1)

5. Phosphoadenylyl-sulfate reductase (thioredoxin) (PAPSR), EC 1.8.4.8
   3'-Phosphoadenylyl sulfate + Reduced thioredoxin => 2 H+ + Adenosine 3',5'-bisphosphate + Sulfite + Oxidized thioredoxin  (cytosol)
   Genes: WP_012947272.1 or WP_012950095.1

6. 3',5'-bisphosphate nucleotidase (BPNT), EC 3.1.3.7
   H2O + Adenosine 3',5'-bisphosphate => AMP + Phosphate  (cytosol)
   Genes: WP_012950187.1 or WP_012950632.1

7. Serine O-acetyltransferase (SERAT), EC 2.3.1.30
   Acetyl-CoA + L-Serine <=> O-Acetyl-L-serine + Coenzyme A  (cytosol)
   Genes: WP_012948194.1

8. Cysteine synthase (CYSS), EC 2.5.1.65
   O-Acetyl-L-serine + Hydrogen sulfide => Acetate + L-Cysteine + H+  (cytosol)
   Genes: WP_012947534.1 or WP_012949111.1

9. O-acetyl-L-serine sulfhydrylase (SLCYSS), EC 2.5.1.47
   O-Acetyl-L-serine + Thiosulfate => Acetate + S-Sulfo-L-cysteine  (cytosol)
   Genes: WP_012947177.1 or WP_012949111.1

Genes: WP_012946594.1, WP_012947275.1, WP_012950633.1, WP_081448964.1, WP_012947304.1, WP_012950079.1, WP_041241391.1, WP_012950187.1, WP_012950632.1, WP_012947534.1, WP_012949111.1, WP_012947272.1, WP_012950095.1, WP_012950484.1, WP_012948194.1, WP_012947177.1